Pathway: Cobalamin transport and metabolism - Mucilaginibacter jinjuensis
KEGG pathway mjj04980
Organism: Mucilaginibacter jinjuensis (Prokaryotes > Bacteria > Bacteroidota > Mucilaginibacter)
The steps and any description are KEGG's general ones. This genome's genes are matched to them by orthology.
Class: Organismal Systems > Digestive system

## Interactions and regulation (reference wiring, genes placed by orthology)
- PQO05_19565 [MMAB] activates Cob(II)alamin by binding.
- Cobamide coenzyme binds meaB.

## Genes
- PQO05_19565: cob(I)yrinic acid a,c-diamide adenosyltransferase [K00798; EC 2.5.1.17]
- meaB (PQO05_02155): methylmalonyl Co-A mutase-associated GTPase MeaB [K07588; EC 3.6.5.-]
- metH (PQO05_25890): methionine synthase [K00548; EC 2.1.1.13]
